Asparagine biosynthesis in Cenarchaeum symbiosum A

Genome GCA_000200715.1 (Nitrososphaerota); 1 of 2 orthologous groups present.

- AsnB, Asparagine synthetase B (glutamine-hydrolyzing) (COG0367; EC 6.3.5.4): CENSYa_0300 (ABK76937.1, 383 aa), CENSYa_1004 (ABK77636.1, 400 aa), CENSYa_1068 (ABK77698.1, 261 aa)
  L-aspartate + L-glutamine + ATP + H2O = L-asparagine + L-glutamate + AMP + diphosphate + H(+)
Not found in this genome: AsnA (COG2502)
